Cobalamin transport and metabolism - Chitinimonas arctica
KEGG pathway cari04980
Organism: Chitinimonas arctica (Prokaryotes > Bacteria > Betaproteobacteria > Chitinimonas)
Derived from the reference map by orthology, which does not show that the pathway is active here.
Class: Organismal Systems > Digestive system

Interactions and regulation (reference wiring, genes placed by orthology)
* FNU76_07375 [MMAB] activates Cob(II)alamin by binding.

Genes
* FNU76_07375: cob(I)yrinic acid a,c-diamide adenosyltransferase [K00798; EC 2.5.1.17]
* metH (FNU76_12590): methionine synthase [K00548; EC 2.1.1.13]
